Folate Metabolism in Capnocytophaga canimorsus Cc5
Subsystem of EMBL GEMs Capnocytophaga canimorsus Cc5, a genome-scale metabolic model of Capnocytophaga canimorsus Cc5. It holds 9 reactions and 6 genes.
The model file names no subsystems; reactions are grouped by the subsystem or pathway that their identifiers have in BiGG, VMH, KEGG or MetaCyc, so a group may be only a fragment of its pathway.

1. Alkaline phosphatase  Dihydroneopterin, EC 3.1.3.1
   2-Amino-4-hydroxy-6-(erythro-1,2,3-trihydroxypropyl)dihydropteridine triphosphate + 3 H2O => Dihydroneopterin + 2 H+ + 3 Phosphate  (cytosol)
   Genes: WP_013997640.1

2. Formate-tetrahydrofolate ligase, EC 6.3.4.3
   ATP + Formate + 5,6,7,8-Tetrahydrofolate => 10-Formyltetrahydrofolate + ADP + Phosphate  (cytosol)
   Genes: WP_013997179.1

3. Methenyltetrahydrofolate cyclohydrolase, EC 3.5.4.9
   H2O + 5,10-Methenyltetrahydrofolate <=> 10-Formyltetrahydrofolate + H+  (cytosol)
   Genes: WP_013997179.1 or WP_013997583.1

4. Glycolaldehyde dehydrogenase, EC 1.2.1.21
   Glycolaldehyde + H2O + NAD+ => Glycolate + 2 H+ + NADH  (cytosol)

5. Methylenetetrahydrofolate dehydrogenase (NADP), EC 1.5.1.5
   5,10-Methylenetetrahydrofolate + NADP+ <=> 5,10-Methenyltetrahydrofolate + NADPH  (cytosol)
   Genes: WP_013997583.1

6. Tetrahydrofolate aminomethyltransferase, EC 2.1.2.10
   H2O + 5,10-Methenyltetrahydrofolate => 5-Formyltetrahydrofolate + H+  (cytosol)
   Genes: WP_013997210.1

7. Aminomethyltransferase, EC 2.1.2.10
   5-Formyltetrahydrofolate + H+ => H2O + 5,10-Methenyltetrahydrofolate  (cytosol)
   Genes: WP_013998018.1

8. Dihydrofolate reductase
   7,8-Dihydrofolate + NADP+ <=> NADPH + Folate  (cytosol)
   Genes: WP_013996234.1

9. Folate reductase, EC 1.5.1.3
   NADPH + Folate => 7,8-Dihydrofolate + NADP+  (cytosol)
   Genes: WP_013996234.1